Pathway: Nonribosomal peptide structures - Aquimarina sp. BL5
KEGG pathway aqb01054
Organism: Aquimarina sp. BL5 (Prokaryotes > Bacteria > Bacteroidota > Aquimarina)
Projected from a reference pathway through KEGG orthologs, so not all of it need apply to this organism.
Class: Metabolism > Metabolism of terpenoids and polyketides

[Genes]
  D1818_02345: aspartate/glutamate racemase family protein [K01779; EC 5.1.1.13]

[Compounds on the reference map, across all species]
L-Serine; Viomycin; Bleomycin B2; Microcystin LR; Gramicidin S; Pristinamycin IA; Mycosubtilin; Tyrocidine; Fengycin; Surfactin; Lichenysin D; Iturin A; Bacillomycin D; Syringomycin; Bacitracin A; Aminomalonyl-[acp]; Colibactin
